Organism: Halalkalibacter okhensis. Proteins placed by automatic annotation (unreviewed entries).

Sub-pathway: L-serine from 3-phospho-D-glycerate
Step 1 of 3: phosphoglycerate dehydrogenase (EC 1.1.1.95); 2-oxoglutarate reductase (EC 1.1.1.399). Genes: LQ50_15050 (A0A0B0IEX8), LQ50_10340 (A0A0B0IK34)
  (2R)-3-phosphoglycerate + NAD(+) = 3-phosphooxypyruvate + NADH + H(+) [RHEA:12641]
  (R)-2-hydroxyglutarate + NAD(+) = 2-oxoglutarate + NADH + H(+) [RHEA:49612]
Step 2 of 3: phosphoserine transaminase (EC 2.6.1.52). Genes: serC (LQ50_01795, A0A0B0IHG7)
  O-phospho-L-serine + 2-oxoglutarate = 3-phosphooxypyruvate + L-glutamate [RHEA:14329]
  4-(phosphooxy)-L-threonine + 2-oxoglutarate = (R)-3-hydroxy-2-oxo-4-phosphooxybutanoate + L-glutamate [RHEA:16573]

Pathway: L-serine biosynthesis (amino-acid biosynthesis) in Halalkalibacter okhensis.
